# Protein biosynthesis > aminoacyl-tRNA synthetase activities > glutamyl-tRNA-dependent amidotransferase complex

Organism: Aquilegia oxysepala
Source: MapMan bin assignment (PLAZA 5.0)

Protein biosynthesis > aminoacyl-tRNA synthetase activities > glutamyl-tRNA-dependent amidotransferase complex > component GatA (1):
Aqoxy3G00674

Protein biosynthesis > aminoacyl-tRNA synthetase activities > glutamyl-tRNA-dependent amidotransferase complex > component GatB (1):
Aqoxy5G00132

Protein biosynthesis > aminoacyl-tRNA synthetase activities > glutamyl-tRNA-dependent amidotransferase complex > component GatC (1):
Aqoxy6G00985

Identifier: 17.2.8
Parent bin: Protein biosynthesis > aminoacyl-tRNA synthetase activities
Child terms with annotated genes: Protein biosynthesis > aminoacyl-tRNA synthetase activities > glutamyl-tRNA-dependent amidotransferase complex > component GatA (1); Protein biosynthesis > aminoacyl-tRNA synthetase activities > glutamyl-tRNA-dependent amidotransferase complex > component GatB (1); Protein biosynthesis > aminoacyl-tRNA synthetase activities > glutamyl-tRNA-dependent amidotransferase complex > component GatC (1)
